Organism: Runella slithyformis DSM 19594. Proteins placed by automatic annotation (unreviewed entries).

Sub-pathway: IMP from hypoxanthine
Step 1 of 1: hypoxanthine phosphoribosyltransferase (EC 2.4.2.8). Genes: Runsl_1801 (A0A7U3ZJ80)
  IMP + diphosphate = hypoxanthine + 5-phospho-alpha-D-ribose 1-diphosphate [RHEA:17973]
  GMP + diphosphate = guanine + 5-phospho-alpha-D-ribose 1-diphosphate [RHEA:25424]

Pathway: IMP biosynthesis via salvage pathway (purine metabolism) in Runella slithyformis DSM 19594.
